Pathway: O-Antigen repeat unit biosynthesis - Corynebacterium hindlerae
KEGG pathway chin00542
Organism: Corynebacterium hindlerae (Prokaryotes > Bacteria > Actinomycetota > Corynebacterium)
Derived from the reference map by orthology, which does not show that the pathway is active here.
Class: Metabolism > Glycan biosynthesis and metabolism

O-antigen is a repetitive glycan polymer synthesized as the most variable part in the lipopolysaccharide (LPS) biosynthesis (map00541). Structural diversity of O-antigen repeat units results from genetic diversity as summarized here for completely sequenced Escherichia coli genomes, many of which are for pathogenic strains.

Genes
J5O04_09425: undecaprenyl/decaprenyl-phosphate alpha-N-acetylglucosaminyl 1-phosphate transferase [K02851; EC 2.7.8.33, 2.7.8.35]
